Organism: Alkalicoccus saliphilus. Proteins placed by automatic annotation (unreviewed entries).

Member: acyl phosphate:glycerol-3-phosphate acyltransferase (EC 2.3.1.275). Genes: plsY (C6Y45_00275, A0A2T4UAG2)
  an acyl phosphate + sn-glycerol 3-phosphate = a 1-acyl-sn-glycero-3-phosphate + phosphate [RHEA:34075]
Member: phosphate acyltransferase (EC 2.3.1.274). Genes: plsX (C6Y45_04895, A0A2T4U8C3)
  a fatty acyl-[ACP] + phosphate = an acyl phosphate + holo-[ACP] [RHEA:42292]

Pathway: phospholipid metabolism (lipid metabolism) in Alkalicoccus saliphilus.
